Organism: Escherichia coli APEC O1. Proteins placed by automatic annotation (unreviewed entries).

Sub-pathway: KDO(2)-lipid A from CMP-3-deoxy-D-manno-octulosonate and lipid IV(A)
Step 3 of 4: Kdo2-lipid IVA acyltransferase (EC 2.3.1.241). Genes: htrB (APECO1_137, A0A0H2YYF2)
  dodecanoyl-[ACP] + alpha-Kdo-(2->4)-alpha-Kdo-(2->6)-lipid IVA (E. coli) = alpha-Kdo-(2->4)-alpha-Kdo-(2->6)-(dodecanoyl)-lipid IVA (E. coli) + holo-[ACP] [RHEA:28442]
Step 4 of 4: acyl-Kdo2-lipid IVA acyltransferase (EC 2.3.1.243). Genes: msbB (APECO1_905, A0A0H2YZV3)
  alpha-Kdo-(2->4)-alpha-Kdo-(2->6)-(dodecanoyl)-lipid IVA (E. coli) + tetradecanoyl-[ACP] = alpha-Kdo-(2->4)-alpha-Kdo-(2->6)-lipid A (E. coli) + holo-[ACP] [RHEA:28438]

Pathway: KDO(2)-lipid A biosynthesis (glycolipid biosynthesis) in Escherichia coli APEC O1.
